Disease: Generalized Epilepsy with Febrile Seizures Plus, Type 3
Species: Mus musculus
Database: Rat Genome Database disease ontology annotations
Identifier: DOID:9005485
Synonyms: GEFS+, TYPE 3; GEFSP3
Parent terms: is a generalized epilepsy with febrile seizures plus; is a familial febrile seizures 8
Evidence codes: ISO sequence orthology

Genes annotated directly (1):
- Gabrg2 (gamma-aminobutyric acid type A receptor, subunit gamma 2): ISO from ClinVar PMID:25741868
